A KEGG organism pathway
Organism: Gloeomargaritales cyanobacterium VI4D9 (Prokaryotes > Bacteria > Cyanobacteriota > unclassified Gloeomargaritales)
Derived from the reference map by orthology, which does not show that the pathway is active here.
Only part of this genome's gene assignments is listed here.

## Reaction sequence 1
Step 1: L-Aspartate => Iminoaspartate. L-Aspartate + Oxygen <=> Iminoaspartate + Hydrogen peroxide (R00481, EC 1.4.3.16). Catalysed by L-aspartate oxidase: nadB (LQF76_07830).
Step 2: Iminoaspartate => Quinolinate. Quinolinate + 2 H2O + Orthophosphate <=> Iminoaspartate + Glycerone phosphate (R04292, EC 2.5.1.72). Catalysed by quinolinate synthase: nadA (LQF76_00330).
Step 3: Quinolinate => Nicotinate D-ribonucleotide. Nicotinate D-ribonucleotide + Diphosphate + CO2 <=> Quinolinate + 5-Phospho-alpha-D-ribose 1-diphosphate (R03348, EC 2.4.2.19). Catalysed by nicotinate-nucleotide pyrophosphorylase (carboxylating): nadC (LQF76_03055).
Step 4: Nicotinate D-ribonucleotide <=> Deamino-NAD+. ATP + Nicotinate D-ribonucleotide <=> Diphosphate + Deamino-NAD+ (R03005, EC 2.7.7.18). Catalysed by nicotinate-nucleotide adenylyltransferase: LQF76_05790.
Step 5: Deamino-NAD+ => NAD+. ATP + Deamino-NAD+ + L-Glutamine + H2O <=> AMP + Diphosphate + NAD+ + L-Glutamate (R00257, EC 6.3.5.1). Catalysed by NAD+ synthase (glutamine-hydrolysing): LQF76_05780.

## Further reactions
* Succinate semialdehyde => Succinate. Succinate semialdehyde + NAD+ + H2O <=> Succinate + NADH + H+ (R00713, EC 1.2.1.16). Catalysed by succinate-semialdehyde dehydrogenase / glutarate-semialdehyde dehydrogenase: LQF76_09620.
* Succinate semialdehyde => Succinate. Succinate semialdehyde + NADP+ + H2O <=> Succinate + NADPH + H+ (R00714, EC 1.2.1.16, 1.2.1.79). Catalysed by succinate-semialdehyde dehydrogenase / glutarate-semialdehyde dehydrogenase: LQF76_09620.
* Nicotinate D-ribonucleotide => Nicotinate D-ribonucleoside. Nicotinate D-ribonucleotide + H2O <=> Nicotinate D-ribonucleoside + Orthophosphate (R03346, EC 3.1.3.5). Catalysed by 5'-nucleotidase: LQF76_04275, LQF76_08825; 5'/3'-nucleotidase: surE (LQF76_00140), surE (LQF76_07940).
* Nicotinamide D-ribonucleotide <=> NAD+. ATP + Nicotinamide D-ribonucleotide <=> Diphosphate + NAD+ (R00137, EC 2.7.7.18). Catalysed by nicotinate-nucleotide adenylyltransferase: LQF76_05790.
* NAD+ => NADP+. ATP + NAD+ <=> ADP + NADP+ (R00104, EC 2.7.1.23). Catalysed by NAD+ kinase: LQF76_12850, LQF76_13710.
* NAD+ <=> NADP+. NADPH + NAD+ + H+ <=> NADP+ + NADH + H+ (R13176, EC 7.1.1.1). Catalysed by proton-translocating NAD(P)+ transhydrogenase subunit alpha: LQF76_06500, LQF76_10765; proton-translocating NAD(P)+ transhydrogenase subunit beta: LQF76_10760.
* Nicotinamide D-ribonucleotide => Nicotinamide-beta-riboside. Nicotinamide D-ribonucleotide + H2O <=> Nicotinamide-beta-riboside + Orthophosphate (R02323, EC 3.1.3.5). Catalysed by 5'-nucleotidase: LQF76_04275, LQF76_08825; 5'/3'-nucleotidase: surE.

Name of this pathway: Nicotinate and nicotinamide metabolism - Gloeomargaritales cyanobacterium VI4D9
KEGG pathway gcy00760
Class: Metabolism > Metabolism of cofactors and vitamins

## Modules complete in this genome
* NAD biosynthesis, aspartate => quinolinate => NAD (M00115)
